Protein sumoylation in Formicarius rufipectus

Class: Protein modification. Proteins placed by automatic annotation (unreviewed entries).

Other members. Genes: Nsmce2 (FORRUF_R05213, A0A7L0N3R2), Pias1 (FORRUF_R03973, A0A7L0NBJ7), Pias4 (FORRUF_R09801, A0A7L0NN61), Pias2_1 (FORRUF_R09695, A0A7L0NSQ1)
